NAD(+) biosynthesis in Sphaerochaeta globosa str. Buddy

Class: Cofactor biosynthesis. Proteins placed by automatic annotation (unreviewed entries).

Sub-pathway: nicotinate D-ribonucleotide from nicotinate
Step 1 of 1: nicotinate phosphoribosyltransferase (EC 6.3.4.21). Genes: SpiBuddy_1797 (F0RWJ0)
  5-phospho-alpha-D-ribose 1-diphosphate + nicotinate + ATP + H2O = nicotinate beta-D-ribonucleotide + ADP + phosphate + diphosphate [RHEA:36163]

Sub-pathway: deamido-NAD(+) from nicotinate D-ribonucleotide
Step 1 of 1: nicotinate-nucleotide adenylyltransferase (EC 2.7.7.18). Genes: nadD (SpiBuddy_1975, F0RTQ8)
  nicotinate beta-D-ribonucleotide + ATP + H(+) = deamido-NAD(+) + diphosphate [RHEA:22860]

Sub-pathway: NAD(+) from deamido-NAD(+) (L-Gln route)
Step 1 of 1: NAD(+) synthase (glutamine-hydrolyzing) (EC 6.3.5.1). Genes: nadE (SpiBuddy_0810, F0RUY6)
  deamido-NAD(+) + L-glutamine + ATP + H2O = L-glutamate + AMP + diphosphate + NAD(+) + H(+) [RHEA:24384]
